# Candidatus Microgenomates bacterium

Carbohydrate-active enzymes of this genome, by CAZy family (locus or protein name [GenBank protein]).
Taxonomy ID: 2093373
Lineage: cellular organisms; Bacteria; Bacteria incertae sedis; Bacteria candidate phyla; Patescibacteria group; Microgenomates group; Candidatus Microgenomatota; unclassified Candidatus Microgenomatota
Glycoside Hydrolases (GH) in 5 proteins; GlycosylTransferases (GT) in 44 proteins; Carbohydrate-Binding Modules (CBM) in 2 proteins

GH13 (1): MICH65_0750 (fragment) [QHO63731.1]
GH18 (1): MICH65_0094 (fragment) [QHO63075.1]
GH39 (1): MICH65_0277 [QHO63258.1]
GH130 (1): MICH65_0365 [QHO63346.1]
GH130+GH130 (1): MICH65_0366 [QHO63347.1]
GT2 (23): MICH65_0512 [QHO63493.1]; MICH65_0582 [QHO63563.1]; MICH65_0516 [QHO63497.1]; MICH65_0507 [QHO63488.1]; MICH65_0534 [QHO63515.1]; MICH65_0500 [QHO63481.1]; MICH65_0583 [QHO63564.1]; MICH65_0529 [QHO63510.1]; MICH65_0497 [QHO63478.1]; MICH65_0469 [QHO63450.1]; MICH65_0511 [QHO63492.1]; MICH65_0461 [QHO63442.1]; MICH65_0540 [QHO63521.1]; MICH65_0027 [QHO63008.1]; MICH65_0488 [QHO63469.1]; MICH65_0586 [QHO63567.1]; MICH65_0478 [QHO63459.1]; MICH65_0544 [QHO63525.1]; MICH65_0490 [QHO63471.1]; MICH65_0055 [QHO63036.1]; MICH65_0026 [QHO63007.1]; MICH65_0174 [QHO63155.1]; MICH65_0489 [QHO63470.1]
GT4 (14): MICH65_0491 (fragment) [QHO63472.1]; MICH65_0065 [QHO63046.1]; MICH65_0508 (fragment) [QHO63489.1]; MICH65_0545 [QHO63526.1]; MICH65_0537 [QHO63518.1]; MICH65_0517 [QHO63498.1]; MICH65_0172 [QHO63153.1]; MICH65_0579 [QHO63560.1]; MICH65_0068 [QHO63049.1]; MICH65_0536 [QHO63517.1]; MICH65_0475 (fragment) [QHO63456.1]; MICH65_0532 [QHO63513.1]; MICH65_0543 [QHO63524.1]; MICH65_0546 [QHO63527.1]
GT26 (1): MICH65_0812 [QHO63793.1]
GT28 (1): MICH65_0561 [QHO63542.1]
GT51 (3): MICH65_0092 [QHO63073.1]; MICH65_0666 [QHO63647.1]; MICH65_0095 [QHO63076.1]
GT119 (2): MICH65_0560 [QHO63541.1]; MICH65_0567 [QHO63548.1]
CBM50+CBM50 (2): MICH65_0016 [QHO62997.1]; MICH65_0650 [QHO63631.1]